L-ascorbate biosynthesis in Capsicum annuum

Class: Cofactor biosynthesis. Proteins placed by automatic annotation (unreviewed entries).

Member: L-gulonolactone oxidase (EC 1.1.3.8). Genes: T459_21680 (A0A2G2YXG1)
  L-gulono-1,4-lactone + O2 = L-ascorbate + H2O2 + H(+) [RHEA:32363]
Other members. Genes: GLDH1 (Q6QD76), T459_26567 (A0A2G2YNY4)
